Organism: Saccharum spontaneum
Source: MapMan bin assignment (PLAZA 5.0)

Genes assigned to this bin (10):
Sspon.02G0022620-1A Sspon.02G0009790-2B Sspon.02G0029880-1A Sspon.02G0029880-1P Sspon.01G0023270-2D Sspon.02G0022590-2B Sspon.02G0004580-2C Sspon.02G0004580-1A Sspon.02G0004580-3D Sspon.02G0009790-1A

MapMan bin: External stimuli response > symbiont > symbiosis signalling pathway > transcription factor (ERN1)
Identifier: 26.10.1.7
Parent bin: External stimuli response > symbiont > symbiosis signalling pathway
